Organism: Mixta tenebrionis. Proteins placed by automatic annotation (unreviewed entries).

Sub-pathway: KDO(2)-lipid A from CMP-3-deoxy-D-manno-octulosonate and lipid IV(A)
Step 3 of 4: Kdo2-lipid IVA acyltransferase (EC 2.3.1.241). Genes: lpxL (FKM52_01800, A0A506VHE9)
  an alpha-Kdo-(2->4)-alpha-Kdo-(2->6)-lipid IVA + a fatty acyl-[ACP] = an alpha-Kdo-(2->4)-alpha-Kdo-(2->6)-(acyl)-lipid IVA + holo-[ACP] [RHEA:69396]
Step 4 of 4: acyl-Kdo2-lipid IVA acyltransferase (EC 2.3.1.243). Genes: msbB (FKM52_06085, A0A506VDQ1)
  an alpha-Kdo-(2->4)-alpha-Kdo-(2->6)-(acyl)-lipid IVA + a fatty acyl-[ACP] = an alpha-Kdo-(2->4)-alpha-Kdo-(2->6)-lipid A + holo-[ACP] [RHEA:69400]

Not placed at a step:
Other members. Genes: acpP (FKM52_01600, A0A506VE89)

Pathway: KDO(2)-lipid A biosynthesis (glycolipid biosynthesis) in Mixta tenebrionis.
